Tetrahydrofolate biosynthesis in Geobacillus kaustophilus HTA426

Class: Cofactor biosynthesis. Proteins placed by automatic annotation (unreviewed entries).

Sub-pathway: 2-amino-4-hydroxy-6-hydroxymethyl-7,8-dihydropteridine diphosphate from 7,8-dihydroneopterin triphosphate
Step 3 of 4: dihydroneopterin aldolase (EC 4.1.2.25). Genes: GK0070 (Q5L444)
  7,8-dihydroneopterin = 6-hydroxymethyl-7,8-dihydropterin + glycolaldehyde [RHEA:10540]
Step 4 of 4: 2-amino-4-hydroxy-6-hydroxymethyldihydropteridine diphosphokinase (EC 2.7.6.3). Genes: GK0071 (Q5L443)
  6-hydroxymethyl-7,8-dihydropterin + ATP = (7,8-dihydropterin-6-yl)methyl diphosphate + AMP + H(+) [RHEA:11412]

Sub-pathway: 7,8-dihydrofolate from 2-amino-4-hydroxy-6-hydroxymethyl-7,8-dihydropteridine diphosphate and 4-aminobenzoate
Step 1 of 2: dihydropteroate synthase (EC 2.5.1.15). Genes: GK0069 (Q5L3S4)
  (7,8-dihydropterin-6-yl)methyl diphosphate + 4-aminobenzoate = 7,8-dihydropteroate + diphosphate [RHEA:19949]

Sub-pathway: 5,6,7,8-tetrahydrofolate from 7,8-dihydrofolate
Step 1 of 1: dihydrofolate reductase (EC 1.5.1.3). Genes: GK1775 (Q5KZ26)
  (6S)-5,6,7,8-tetrahydrofolate + NADP(+) = 7,8-dihydrofolate + NADPH + H(+) [RHEA:15009]
